One subsystem of 9913 (GEMsforTrophicLevels), a genome-scale metabolic model of Bos taurus: 17 reactions and 15 genes.

1. Medium-Chain Acyl Coenzyme A Dehydrogenase, EC 1.3.8.7, 1.3.8.8, 1.3.8.9, 1.3.99.-
   (13Z)-eicosenoyl-CoA + FAD => FADH2 + trans,cis-2,13-eicosadienoyl-CoA  (mitochondria)
   Genes: ACADVL or ACAD9 or ACADL or ACADM

2. Enoyl Coenzyme A Hydratase, EC 4.2.1.17
   H2O + trans,cis-2,13-eicosadienoyl-CoA => 3(S)-hydroxy-13-cis-eicosenoyl-CoA  (mitochondria)
   Genes: HADHA and ENSBTAG00000017710 and EHHADH

3. 3-Hydroxyacyl Coenzyme A Dehydrogenase, EC 1.1.1.35, 1.1.1.211
   3(S)-hydroxy-13-cis-eicosenoyl-CoA + NAD+ => 3-oxo-13-cis-eicosenoyl-CoA + H+ + NADH  (mitochondria)
   Genes: (HADH or ENSBTAG00000039406) and HADHA and HSD17B10

4. Acetyl Coenzyme A C-Acyltransferase, EC 2.3.1.16, 1.1.1.211
   3-oxo-13-cis-eicosenoyl-CoA + CoA => acetyl-CoA + cis-vaccenoyl-CoA  (mitochondria)
   Genes: ACAA2 and HADHB and HADHA

5. Medium-Chain Acyl Coenzyme A Dehydrogenase, EC 1.3.8.7, 1.3.8.8, 1.3.8.9, 1.3.99.-
   cis-vaccenoyl-CoA + FAD => FADH2 + trans,cis-octadeca-2,11-dienoyl-CoA  (mitochondria)
   Genes: ACADVL or ACAD9 or ACADL or ACADM

6. Enoyl Coenzyme A Hydratase, EC 4.2.1.17
   H2O + trans,cis-octadeca-2,11-dienoyl-CoA => (S)-3-hydroxy-11-cis-octadecenoyl-CoA  (mitochondria)
   Genes: HADHA and ENSBTAG00000017710 and EHHADH

7. 3-Hydroxyacyl Coenzyme A Dehydrogenase, EC 1.1.1.35, 1.1.1.211
   (S)-3-hydroxy-11-cis-octadecenoyl-CoA + NAD+ => 3-oxo-11-cis-octadecenoyl-CoA + H+ + NADH  (mitochondria)
   Genes: (HADH or ENSBTAG00000039406) and HADHA and HSD17B10

8. Acetyl Coenzyme A C-Acyltransferase, EC 2.3.1.16, 1.1.1.211
   3-oxo-11-cis-octadecenoyl-CoA + CoA => acetyl-CoA + palmitoleoyl-CoA  (mitochondria)
   Genes: ACAA2 and HADHB and HADHA

9. HMR_3250, EC 1.3.8.7, 1.3.8.8, 1.3.8.9, 1.3.99.-
   FAD + palmitoleoyl-CoA => FADH2 + trans,cis-hexadeca-2,9-dienoyl-CoA  (mitochondria)
   Genes: ACADVL or ACAD9 or ACADL or ACADM
   Evidence: PMID 1047780, 8973539, 11135616

10. HMR_3252, EC 4.2.1.17
   H2O + trans,cis-hexadeca-2,9-dienoyl-CoA => (S)-3-hydroxypalmitoleoyl-CoA  (mitochondria)
   Genes: HADHA and ENSBTAG00000017710 and EHHADH
   Evidence: PMID 9920399, 10407780, 9568246, 7923814

11. HMR_3254, EC 1.1.1.35, 1.1.1.211
   (S)-3-hydroxypalmitoleoyl-CoA + NAD+ => 3-oxopalmitoleoyl-CoA + H+ + NADH  (mitochondria)
   Genes: (HADH or ENSBTAG00000039406) and HADHA and HSD17B10
   Evidence: PMID 7923814, 8319713, 11427448, 9920399

12. HMR_3256, EC 2.3.1.16, 1.1.1.211
   3-oxopalmitoleoyl-CoA + CoA => (7Z)-tetradecenoyl-CoA + acetyl-CoA  (mitochondria)
   Genes: ACAA2 and HADHB and HADHA
   Evidence: PMID 7923814, 9920399, 9568246

13. HMR_3258, EC 1.3.8.7, 1.3.8.8, 1.3.8.9, 1.3.99.-
   (7Z)-tetradecenoyl-CoA + FAD => FADH2 + trans,cis-myristo-2,7-dienoyl-CoA  (mitochondria)
   Genes: ACADVL or ACAD9 or ACADL or ACADM
   Evidence: PMID 1047780, 8973539, 11135616

14. HMR_3260, EC 4.2.1.17
   H2O + trans,cis-myristo-2,7-dienoyl-CoA => cis-(3S)-hydroxytetradec-7-enoyl-CoA  (mitochondria)
   Genes: HADHA and ENSBTAG00000017710 and EHHADH
   Evidence: PMID 9568246, 7923814, 9920399, 10407780

15. HMR_3262, EC 1.1.1.35, 1.1.1.211
   cis-(3S)-hydroxytetradec-7-enoyl-CoA + NAD+ => 3-oxomyrist-7-enoyl-CoA + H+ + NADH  (mitochondria)
   Genes: (HADH or ENSBTAG00000039406) and HADHA and HSD17B10
   Evidence: PMID 8319713, 11427448, 9920399, 7923814

16. HMR_3264, EC 2.3.1.16, 1.1.1.211
   3-oxomyrist-7-enoyl-CoA + CoA => (5Z)-dodecenoyl-CoA + acetyl-CoA  (mitochondria)
   Genes: ACAA2 and HADHB and HADHA
   Evidence: PMID 9920399, 9568246, 7923814

17. HMR_3272, EC 5.3.3.8, 5.3.3.-
   (2E)-dodecenoyl-CoA <=> (5Z)-dodecenoyl-CoA  (mitochondria)
   Genes: ECI1 or ECI2 or ECH1
   Evidence: PMID 8486162

Genes: ACADVL, ACAD9, ACADL, ACADM, HADHA, ENSBTAG00000017710, EHHADH, HADH, ENSBTAG00000039406, HSD17B10, ACAA2, HADHB, ECI1, ECI2, ECH1

Subsystem: Beta oxidation of unsaturated fatty acids (n-7) (mitochondrial)